# protein > degradation > ubiquitin > E3 > APC

Organism: Chlamydomonas reinhardtii
Source: MapMan bin assignment (MapMan 3, JGI v5.5)

Genes assigned to this bin (3):
- CHLRE_10g460466v5 (uncharacterized protein)
- CHLRE_10g460532v5 (uncharacterized protein)
- CHLRE_13g579100v5 (uncharacterized protein)

Identifier: 29.5.11.4.4
Parent bin: protein > degradation > ubiquitin > E3
